Organism: Medicago truncatula
Source: MapMan bin assignment (PLAZA 5.0)

Genes assigned to this bin (32):
Medtr4g113710, Medtr4g094858, Medtr3g031580, Medtr3g031470, Medtr2g073250, Medtr7g053050, Medtr3g031640, Medtr2g014650, Medtr3g072800, Medtr0280s0040, Medtr2g089360, Medtr3g031500, Medtr1g099400, Medtr2g103810, Medtr7g058550, Medtr3g031480, Medtr2g080080, Medtr3g031600, Medtr2g080090, Medtr3g031490, Medtr1g012550, Medtr7g058530, Medtr7g092050, Medtr3g031610, Medtr2g054870,
Medtr7g058860, Medtr3g107070, Medtr6g043510, Medtr2g089440, Medtr3g102400, Medtr6g043790, Medtr7g058830

MapMan bin: Protein modification > phosphorylation > TKL protein kinase superfamily > G-Lectin protein kinase families > protein kinase (SD-2)
Identifier: 18.4.1.24.2
Parent bin: Protein modification > phosphorylation > TKL protein kinase superfamily > G-Lectin protein kinase families
